Gut microbiome atlas model msp_1626, a genome-scale metabolic model of unclassified Oscillospiraceae (metagenomic species pangenome msp_1626): subsystems with one or two reactions
The model file names no subsystems; reactions are grouped by the subsystem or pathway that their identifiers have in BiGG, VMH, KEGG or MetaCyc, so a group may be only a fragment of its pathway.

(aminomethyl)phosphonate degradation
1. Pyrophosphate phosphohydrolase (rxn00001), EC 3.6.1.1
   H2O + PPi → 2 Phosphate + 2 H+  (cytosol)

pyruvate fermentation to acetate and lactate I
1. pyruvate:NAD+ 2-oxidoreductase (CoA-acetylating) (rxn00154), EC 1.2.4.1, 1.8.1.4, 2.3.1.12, 1.2.1.51
   NAD + CoA + Pyruvate → NADH + CO2 + Acetyl-CoA  (cytosol)

superoxide radicals degradation
1. Superoxide:superoxide oxidoreductase (rxn00206), EC 1.15.1.1
   2 O2- → O2 + H2O2  (cytosol)

D-Alanine metabolism
1. L-Alanine racemase (rxn00283), EC 5.1.1.1
   L-Alanine ⇌ D-Alanine  (cytosol)
2. D-AlanineD-Alanine ligase (ADP-forming) (rxn00851), EC 6.3.2.4
   ATP + 2 D-Alanine → ADP + Phosphate + H+ + Ala-Ala  (cytosol)

Synthesis and degradation of ketone bodies
1. (S)-3-Hydroxy-3-methylglutaryl-CoA acetoacetate-lyase (rxn00991), EC 4.1.3.4
   HMG-CoA ⇌ Acetyl-CoA + Acetoacetate  (cytosol)
2. Succinyl-CoA:3-oxo-acid CoA-transferase (rxn00290), EC 2.8.3.5
   Succinyl-CoA + Acetoacetate ⇌ Succinate + Acetoacetyl-CoA  (cytosol)

Lysine degradation
1. L-Lysine carboxy-lyase (rxn00322), EC 4.1.1.18
   L-Lysine + H+ → CO2 + Cadaverine  (cytosol)
2. 5,10-Methylenetetrahydrofolate:glycine hydroxymethyltransferase (rxn02351), EC 2.1.2.1, 4.1.2.-
   Glycine + 4-Trimethylammoniobutanal ⇌ 3-Hydroxy-N6,N6,N6-trimethyl-L-lysine  (cytosol)

Tryptophan metabolism
1. L-Tryptophan:oxygen 2-oxidoreductase(decarboxylating) (rxn00479), EC 1.13.12.3
   O2 + L-Tryptophan → H2O + CO2 + Indole-3-acetamide  (cytosol)

Phenylalanine metabolism
1. L-Phenylalanine:2-oxoglutarate aminotransferase (rxn00493), EC 2.6.1.1, 2.6.1.1, 2.6.1.9, 2.6.1.5, 2.6.1.57, 2.6.1.58, 2.6.1.9
   2-Oxoglutarate + L-Phenylalanine ⇌ L-Glutamate + Phenylpyruvate  (cytosol)
2. Phenylpropanoate:NAD+ delta2-oxidoreductase (rxn01610), EC 1.3.1.31
   NADH + H+ + (E)-Cinnamate → NAD + Phenylpropanoate  (cytosol)

beta-alanine biosynthesis II
1. Propanoate:CoA ligase (AMP-forming) (rxn00674), EC 6.2.1.17, 6.2.1.1
   ATP + CoA + H+ + Propionate → PPi + AMP + Propionyl-CoA  (cytosol)

Carbon fixation in photosynthetic organisms
1. D-Fructose 6-phosphate:D-glyceraldehyde-3-phosphate glycolaldehyde (rxn00785), EC 2.2.1.1
   D-fructose-6-phosphate + Glyceraldehyde3-phosphate ⇌ D-Xylulose5-phosphate + D-Erythrose4-phosphate  (cytosol)

Inositol phosphate metabolism
1. myo-Inositol 1-phosphate phosphahydrolase (rxn00881), EC 3.1.3.25
   H2O + Inositol 1-phosphate → Phosphate + H+ + L-Inositol  (cytosol)
2. myo-Inositol 4-phosphate phosphahydrolase (rxn00882), EC 3.1.3.25
   H2O + Inositol 4-phosphate → Phosphate + H+ + L-Inositol  (cytosol)

Valine, leucine and isoleucine biosynthesis
1. 3-Carboxy-3-hydroxy-4-methylpentanoate 3-methyl-2-oxobutanoate-lyase (rxn00902), EC 2.3.3.13, 4.1.3.12
   H2O + Acetyl-CoA + 3-Methyl-2-oxobutanoate → CoA + H+ + 2-Isopropylmalate  (cytosol)

succinoglycan biosynthesis
1. UDP galactose:undecaprenyl-phosphate galactose phosphotransferase (rxn01119), EC 2.7.8.6
   UDP-galactose + Undecaprenylphosphate ⇌ UMP + alpha-D-Galactosyl-diphosphoundecaprenol  (cytosol)

4-hydroxyphenylacetate degradation
1. 4-hydroxy-2-oxo-heptandioate succinate semialdehyde-lyase (rxn01202), EC 4.1.2.-
   4-Hydroxy-2-ketopimelate ⇌ Pyruvate + 4-Oxobutanoate  (cytosol)

Tyrosine metabolism
1. rxn01203, EC 4.1.2.-
   2,4-Dihydroxyhept-2-enedioate → Pyruvate + 4-Oxobutanoate  (cytosol)

sedoheptulose bisphosphate bypass
1. ATP:Sedoheptulose 7-phosphate 1-phosphotransferase (rxn01343), EC 2.7.1.11
   ATP + Sedoheptulose7-phosphate → ADP + Sedoheptulose 1,7-bisphosphate  (cytosol)

L-lysine biosynthesis I
1. L-Aspartate-4-semialdehyde hydro-lyase (adding pyruvate and (rxn01644), EC 4.2.1.52
   Pyruvate + L-Aspartate4-semialdehyde → 2 H2O + H+ + Dihydrodipicolinate  (cytosol)

C5-Branched dibasic acid metabolism
1. Succinyl-CoA:citramalate CoA-transferase (rxn01734), EC 2.8.3.7
   Succinyl-CoA + Itaconate ⇌ Succinate + Itaconyl-CoA  (cytosol)

Taurine and hypotaurine metabolism
1. rxn01758
   H2O + NAD + 3-Sulfinoalanine → NADH + H+ + L-Cysteate  (cytosol)

Aminobenzoate degradation
1. 4-Nitrophenyl phosphate phosphohydrolase (rxn02166), EC 3.1.3.1, 3.1.3.2, 3.1.3.41
   H2O + 4-Nitrophenyl phosphate → Phosphate + H+ + PNP  (cytosol)

Benzoate degradation
1. 4-Carboxymuconolactone carboxy-lyase (rxn02483), EC 4.1.1.44
   H+ + 4-Carboxymuconolactone ⇌ CO2 + 3-oxoadipate-enol-lactone  (cytosol)

superpathway of seleno-compound metabolism
1. O3-Acetyl-L-serine acetate-lyase (adding hydrogen sulfide) (rxn02571), EC 2.5.1.47
   O-Acetyl-L-serine + Selenide ⇌ Acetate + H+ + Selenocysteine  (cytosol)

Caprolactam degradation
1. epsilon-Caprolactone lactonohydrolase (rxn02663), EC 3.1.1.17
   H2O + 2-Oxepanone → H+ + 6-Hydroxyhexanoate  (cytosol)
2. 6-Hydroxyhexanoate:NADP+ oxidoreductase (rxn03546), EC 1.1.1.2
   NADPH + H+ + 6-Oxohexanoate → NADP + 6-Hydroxyhexanoate  (cytosol)

D-Arginine and D-ornithine metabolism
1. D-threo-2,4-diaminopentanoate:NADP+ oxidoreductase(phosphorylating) (rxn02931), EC 1.2.1.12, 1.4.1.12
   H2O + NADP + 2,4-Diaminopentanoate ⇌ NADPH + NH3 + H+ + 2-Amino-4-oxopentanoate  (cytosol)

Steroid biosynthesis
1. S-Adenosyl-L-methionine:zymosterol C-methyltransferase (rxn03063), EC 2.1.1.41
   S-Adenosyl-L-methionine + Zymosterol → S-Adenosyl-homocysteine + H+ + Fecosterol  (cytosol)
2. rxn07312, EC 2.1.1.41
   S-Adenosyl-L-methionine + Cycloartenol → S-Adenosyl-homocysteine + H+ + 24-Methylenecycloartanol  (cytosol)

Chlorocyclohexane and chlorobenzene degradation
1. Chloroacetic acid halidohydrolase (rxn03599), EC 3.8.1.2, 3.8.1.3
   H2O + Chloroacetic acid ⇌ H+ + Cl- + Glycolate  (cytosol)

Atrazine degradation
1. 4-(Ethylamino)-2-hydroxy-6-(isopropylamino)-1,3,5-triazine (rxn03845), EC 3.5.99.3
   Ethylamine + N-Isopropylammelide → H2O + H+ + Hydroxyatrazine  (cytosol)
2. 4-(ethylamino)-2-hydroxy-6-(isopropylamino)-1,3,5-triazine (rxn07177), EC 3.5.99.3
   H2O + 2-Chloro-4-hydroxy-6-amino-1,3,5-triazine ⇌ H+ + Cl- + Ammelide  (cytosol)

Biosynthesis of ansamycins
1. sedoheptulose-7-phosphate:D-glyceraldehyde-3-phosphate (rxn04443), EC 2.2.1.1
   ribose-5-phosphate + Aminofructose 6-phosphate → Sedoheptulose7-phosphate + Iminoerythrose 4-phosphate  (cytosol)

glycine betaine biosynthesis IV (from glycine)
1. S-adenosyl-L-methionine:sarcosine N-methyltransferase (rxn05010), EC 2.1.1.156, 2.1.1.157
   S-Adenosyl-L-methionine + Sarcosine → S-Adenosyl-homocysteine + H+ + Dimethylglycine  (cytosol)
2. S-adenosyl-L-methionine:N,N-dimethylglycine N-methyltransferase (rxn05011), EC 2.1.1.157
   S-Adenosyl-homocysteine + H+ + BET → S-Adenosyl-L-methionine + Dimethylglycine  (cytosol)

long-chain fatty acid activation
1. fatty-acid--CoA ligase (tetradecanoate) (rxn05736), EC 6.2.1.3
   ATP + CoA + H+ + Myristic acid → PPi + AMP + Myristoyl-CoA  (cytosol)

S-adenosyl-L-methionine cycle I
1. S-(5-deoxy-D-ribos-5-yl)-L-homocysteine homocysteine-lyase (rxn05958), EC 4.4.1.21
   S-Ribosylhomocysteine → Homocysteine + 4-5-dihydroxy-2-3-pentanedione  (cytosol)

Fatty Acid Degradation
1. Rubredoxin:NAD+ oxidoreductase (rxn06071), EC 1.18.1.1, 1.18.1.4
   NAD + Reduced rubredoxin ⇌ NADH + H+ + Oxidized rubredoxin  (cytosol)

Ether lipid metabolism
1. Acetyl-CoA:1-alkyl-sn-glycero-3-phosphate 2-O-acetyltransferase (rxn06664), EC 2.3.1.51
   Acyl-CoA + 1-Alkyl-sn-glycero-3-phosphate → CoA + 2-Acyl-1-alkyl-sn-glycero-3-phosphate  (cytosol)

vancomycin resistance I
1. D-Ala-D-Ala dipeptidase (rxn07466), EC 3.4.13.22, 3.4.17.14
   H2O + Ala-Ala ⇌ 2 D-Alanine  (cytosol)

Biosynthesis of unsaturated fatty acids
1. rxn07573, EC 1.1.1.-
   NADPH + H+ + 3-Oxostearoyl-CoA → NADP + 3-Hydroxystearoyl-CoA  (cytosol)

Lipoic acid metabolism
1. ATP:lipoate adenylyltransferase (rxn07584), EC 2.7.7.63
   ATP + H+ + Lipoate ⇌ PPi + Lipoyl-AMP  (cytosol)
2. rxn07585, EC 2.7.7.63
   Lipoyl-AMP + Apoprotein → AMP + H+ + Protein N6-(lipoyl)lysine  (cytosol)

Nitrotoluene degradation
1. acetyl-CoA:2,4-diamino-6-nitrotoluene N-acetyltransferase (rxn07826), EC 2.3.1.5
   Acetyl-CoA + 2,4-Diamino-6-nitrotoluene → CoA + 4-Acetamido-2-amino-6-nitrotoluene  (cytosol)

Geraniol degradation
1. 3-hydroxy-3-(4-methylpent-3-en-1-yl)glutaryl-CoA acetate-lyase (rxn07879), EC 4.1.99.-, 4.1.3.26
   3-Hydroxy-3-(4-methylpent-3-en-1-yl)glutaryl-CoA ⇌ Acetate + 7-Methyl-3-oxo-6-octenoyl-CoA  (cytosol)

superpathway of cytosolic glycolysis (plants), pyruvate dehydrogenase and TCA cycle
1. 2-Oxogluterate dehydrogenase (rxn08094), EC 1.2.4.2, 1.8.1.4, 2.3.1.61
   NAD + CoA + 2-Oxoglutarate → NADH + CO2 + Succinyl-CoA  (cytosol)

spermine and spermidine degradation I
1. Spermidine acetyltransferase (rxn09264), EC 2.3.1.57
   Acetyl-CoA + Spermidine → CoA + H+ + N1-Acetylspermidine  (cytosol)

superpathway of phospholipid biosynthesis I (bacteria)
1. stearoyl-glycerol-3-phosphate O-acyltransferase (rxn10204), EC 2.3.1.15
   Glycerol-3-phosphate + strcoa → CoA + 1-octadecanoyl-sn-glycerol 3-phosphate  (cytosol)

1,5-anhydrofructose degradation
1. 1,5-anhydro-D-mannitol:NADP+ oxidoreductase (rxn11728), EC 1.1.1.292
   NADPH + H+ + 1,5-Anhydro-D-fructose → NADP + 1,5-Anhydro-D-mannitol  (cytosol)

Phosphonate and phosphinate metabolism
1. acetyl-CoA:demethylphosphinothricin N-acetyltransferase (rxn14043), EC 2.3.1.-, 2.3.1.183
   Acetyl-CoA + Demethylphosphinothricin ⇌ CoA + N-Adpt  (cytosol)

sulfide oxidation III (persulfide dioxygenase)
1. S-sulfanylglutathione:oxygen oxidoreductase (rxn14050), EC 1.13.11.18
   H2O + O2 + S-Sulfanylglutathione → GSH + Sulfite  (cytosol)

ketogluconate metabolism
1. 2-dehydro-L-idonate:NADP+ 5-oxidoreductase (rxn14063), EC 1.1.1.274
   NADP + L-Sorbosonate ⇌ NADPH + H+ + 2,5-diketo-D-gluconate  (cytosol)

Limonene and pinene degradation
1. 4-isopropenyl-7-methyloxepan-2-one lactonohydrolase (rxn14136), EC 3.1.1.83
   H2O + (4S,7R)-4-Isopropenyl-7-methyl-2-oxo-oxepanone → (3S)-6-Hydroxy-3-isopropenyl-heptanoate  (cytosol)

ATP biosynthesis
1. ATP synthase (four protons for one ATP) (periplasm) (rxn08173), EC 3.6.3.14, 7.1.2.2
   ADP [cytosol] + Phosphate [cytosol] + 4 H+ [extracellularC] → H2O [cytosol] + ATP [cytosol] + 3 H+ [cytosol]

L-leucine degradation I
1. 4-Methyl-2-oxopentanoate:NAD+ oxidoreductase (rxn01207_1), EC 1.2.1.25
   ADP + Phosphate + Isovaleryl-CoA → ATP + CoA + Isovaleric acid  (cytosol)